A KEGG organism pathway
Organism: Micromonospora craniellae (Prokaryotes > Bacteria > Actinomycetota > Micromonospora)
Genes are placed on KEGG's reference pathway by orthology. The organism may not use every step.

Genes
- ID554_01345: glycosyltransferase family 4 protein [K03208]
- ID554_02985: glycosyltransferase family 4 protein [K03208]
- ID554_17955: glycosyltransferase family 2 protein [K11936; EC 2.4.1.-]

The pathway described above: Exopolysaccharide biosynthesis - Micromonospora craniellae
KEGG pathway mcra00543
Class: Metabolism > Glycan biosynthesis and metabolism
